Urea cycle in Apophysomyces ossiformis

Class: Nitrogen metabolism. Proteins placed by automatic annotation (unreviewed entries).

Sub-pathway: L-ornithine and urea from L-arginine
Step 1 of 1: arginase (EC 3.5.3.1). Genes: CAR1_1 (EC973_000743, A0A8H7BKS9), CAR1_2 (EC973_007369, A0A8H7BPZ3)
  L-arginine + H2O = urea + L-ornithine [RHEA:20569]
